traumatin and (Z)-3-hexen-1-yl acetate biosynthesis

Organism: Zea mays NC358
Source: MaizeGDB_E2P2_NC358 E2P2 pathway table (computationally predicted pathway/genome database)

Identifier: PWY-5410
Synonyms: 13-lipoxygenase and 13-hydroperoxide lyase pathway; 13-LOX and 13-HPL pathway
Pathway class: Fatty Acid Derivative Biosynthesis
Evidence in the reference record: experimental
References: PMID 1221977, 11828481, 7567995, 9701595

Summary (from the reference record of this pathway):
Lipoxygenases (LOX) are ubiquitous enzymes in eukaryotes. Depending on the positional specificities, they are further classified as 9-LOX and 13-LOX, converting poly unsaturated fatty acids to 9-hydroperoxides and 13-hydroperoxides, respectively. In plants, most reported LOXs are 13-LOXs, which is important in the biosynthesis of the plant hormone jasmonic acid (jasmonic acid biosynthesis). The hydroperoxide intermediates can be converted to aldehydes and oxoacids by hydroperoxide lyases (HPL). HPLs are divided into two groups, 9-HPL and 13-HPL, depending on their substrate preferences, either being 9-hydroperoxides, or 13-hydroperoxides. 13-HPL activity has been detected in many plants. It leads to the biosynthesis of the regulatory molecule traumatin (12-oxo-trans-10-dodecenoate). In addition, the aldehydes and alcohols produced by 13-HPL give the flavors and tastes to plants, such as the cucumber odor.

Steps:
1. dioxygen + α-linolenate => 13(S)-HPOTE (EC 1.13.11.12; RXN-1321)
   enzyme: linoleate 13S-lipoxygenase, encoded by Zm00037ab006270, Zm00037ab035010, Zm00037ab067910, Zm00037ab082000, Zm00037ab208310, Zm00037ab239230, Zm00037ab412760, Zm00037ab428170
2. 13(S)-HPOTE => (9Z)-12-oxo-dodec-9-enoate + (Z)-3-hexanal (EC 4.2.1.M19, 4.2.1.M17; RXN-1345)
   no enzyme is linked to this step in the database
3. (Z)-3-hexanal => (E)-2-hexenal (RXN-1346; spontaneous)
4. (E)-2-hexenal + NADPH + H+ => (E)-2-hexenol + NADP+ (EC 1.1.1.2; RXN-12299)
   no enzyme is linked to this step in the database
5. (Z)-3-hexanal + NADH + H+ => (Z)-hex-3-en-ol + NAD+ (RXN-1347)
   no enzyme is linked to this step in the database
   follows step 2
6. acetyl-CoA + (Z)-hex-3-en-ol => (3Z)-hex-3-en-1-yl acetate + coenzyme A (EC 2.3.1.195; RXN-11852)
   no enzyme is linked to this step in the database
7. linoleate + dioxygen => (13S)-HPODE (EC 1.13.11.12; LIPOXYGENASE-RXN)
   enzyme: linoleate 13S-lipoxygenase, encoded by Zm00037ab006270, Zm00037ab035010, Zm00037ab067910, Zm00037ab082000, Zm00037ab208310, Zm00037ab239230, Zm00037ab412760, Zm00037ab428170
8. (13S)-HPODE => (9Z)-12-oxo-dodec-9-enoate + 1-hexanal (EC 4.2.1.M19, 4.2.1.M17; HYDROHEX-RXN)
   no enzyme is linked to this step in the database
9. (9Z)-12-oxo-dodec-9-enoate => traumatin (RXN-1349)
   no enzyme is linked to this step in the database
   follows step 2

Genes (8): Zm00037ab006270, Zm00037ab035010, Zm00037ab067910, Zm00037ab082000, Zm00037ab208310, Zm00037ab239230, Zm00037ab412760, Zm00037ab428170
